Organism: Oxalobacter formigenes HC-1, genome GCF_002127965.1 (Betaproteobacteria); 21 of 21 orthologous groups of one pathway present.

- RpsA, Ribosomal protein S1 (COG0539): BRW83_RS02365 (WP_036604018.1, 557 aa)
- RpsB, Ribosomal protein S2 (COG0052): BRW83_RS10195 (WP_005879582.1, 246 aa)
- RpsC, Ribosomal protein S3 (COG0092): BRW83_RS00345 (WP_005882596.1, 282 aa)
- RpsD, Ribosomal protein S4 or related protein (COG0522): BRW83_RS00250 (WP_005882632.1, 207 aa)
- RpsE, Ribosomal protein S5 (COG0098): BRW83_RS00290 (WP_005882619.1, 172 aa)
- RpsF, Ribosomal protein S6 (COG0360): BRW83_RS05250 (WP_005880935.1, 121 aa)
- RpsG, Ribosomal protein S7 (COG0049): BRW83_RS00395 (WP_005882581.1, 156 aa)
- RpsH, Ribosomal protein S8 (COG0096): BRW83_RS00305 (WP_005882613.1, 131 aa)
- RpsI, Ribosomal protein S9 (COG0103): BRW83_RS11395 (WP_005879223.1, 130 aa)
- RpsJ, Ribosomal protein S10 (COG0051): BRW83_RS00380 (WP_086131723.1, 103 aa)
- RpsK, Ribosomal protein S11 (COG0100): BRW83_RS00255 (WP_005882630.1, 133 aa)
- RpsL, Ribosomal protein S12 (COG0048): BRW83_RS00400 (WP_005882579.1, 127 aa)
- RpsM, Ribosomal protein S13 (COG0099): BRW83_RS00260 (WP_005882628.1, 121 aa)
- RpsN, Ribosomal protein S14 (COG0199): BRW83_RS00310 (WP_005882611.1, 101 aa)
- RpsO, Ribosomal protein S15P/S13E (COG0184): BRW83_RS11025 (WP_005879351.1, 89 aa)
- RpsP, Ribosomal protein S16 (COG0228): BRW83_RS03185 (WP_005881603.1, 79 aa)
- RpsQ, Ribosomal protein S17 (COG0186): BRW83_RS00330 (WP_005882602.1, 90 aa)
- RpsR, Ribosomal protein S18 (COG0238): BRW83_RS05240 (WP_005880937.1, 94 aa)
- RpsS, Ribosomal protein S19 (COG0185): BRW83_RS00355 (WP_036603357.1, 91 aa)
- RpsT, Ribosomal protein S20 (COG0268): BRW83_RS02610 (WP_005881807.1, 90 aa)
- RpsU, Ribosomal protein S21 (COG0828): BRW83_RS04005 (WP_005877634.1, 70 aa)

Pathway or system: Ribosome 30S subunit.
